EMBL GEMs Streptomonospora alba YIM 90003: Membrane bioenergetics
Organism: Streptomonospora alba YIM 90003
3 reactions and 4 genes.
The model file names no subsystems; reactions are grouped by the subsystem or pathway that their identifiers have in BiGG, VMH, KEGG or MetaCyc, so a group may be only a fragment of its pathway.

- FMN + H+ + NADPH -> NADP+ + Flavin mononucleotide reduced in the cytosol. FMN reductase  NADPH dependent, no gene assigned.
- H+ + NADH + Menaquinone 7 -> NAD+ + Menaquinol 7 in the cytosol. NADH dehydrogenase  Menaquinone 7  no proton, encoded by WP_040270367.1 or WP_084722933.1.
- 2 H+ [cytosol] + Nitrate [cytosol] + Menaquinol 7 [cytosol] -> H2O [cytosol] + Nitrite [cytosol] + 2 H+ [extracellular space] + Menaquinone 7 [cytosol]. Nitrate reductase, encoded by WP_040273764.1 and WP_040273765.1.

Genes: WP_040270367.1, WP_084722933.1, WP_040273764.1, WP_040273765.1